Organism: Oryza meridionalis
Source: PlantRegMap
Method: promoter scan with the factor's binding motif, no further support

Genes with the motif in their promoter (238):
OMERI02G10600, OMERI12G07840, OMERI01G24720, NCRNA_7005, OMERI01G01300, OMERI06G07040, NCRNA_822, OMERI06G04620, OMERI01G02870, OMERI04G06810, NCRNA_403, OMERI11G05700, OMERI07G14280, OMERI04G09960, NCRNA_1029, OMERI07G00520, OMERI12G03160, OMERI12G10620, OMERI05G16170, OMERI01G37650, OMERI05G19020, OMERI03G04660, OMERI05G07300, OMERI09G10760, OMERI01G07030,
OMERI11G19490, OMERI04G10110, OMERI01G08700, OMERI03G01940, OMERI06G13630, OMERI08G15140, OMERI09G13670, OMERI01G28770, OMERI01G03180, OMERI02G30570, OMERI08G18470, OMERI04G09770, TRNA_173, OMERI02G16460, OMERI09G05600, OMERI03G31950, OMERI11G04280, OMERI03G08850, NCRNA_939, OMERI02G30110, OMERI06G10050, NCRNA_615, OMERI04G04680, OMERI03G08250, OMERI02G29010,
OMERI03G01390, OMERI07G15990, OMERI06G14640, OMERI02G04390, OMERI11G02370, OMERI11G09700, OMERI06G06070, OMERI04G11040, OMERI09G04350, OMERI07G13550, NCRNA_149, OMERI12G11680, OMERI05G06110, OMERI03G27630, OMERI10G08020, OMERI02G10090, NCRNA_1294, OMERI01G23230, OMERI02G11330, OMERI04G24000, OMERI10G05440, OMERI03G36000, OMERI02G30320, OMERI07G23250, OMERI11G19180,
OMERI07G23800, OMERI05G11370, OMERI10G02620, OMERI07G22310, OMERI03G07480, OMERI06G20540, OMERI02G04320, NCRNA_464, NCRNA_844, OMERI01G22610, OMERI06G22980, OMERI03G28690, OMERI08G13280, OMERI01G04430, OMERI01G32650, TRNA_528, OMERI03G37740, OMERI05G14570, OMERI11G15040, OMERI04G04670, NCRNA_47, OMERI06G18390, OMERI07G12950, OMERI07G06730, OMERI02G23860,
OMERI02G09650, OMERI06G06060, OMERI04G16820, OMERI04G18650, OMERI03G04060, OMERI10G07980, OMERI07G13400, OMERI07G18860, OMERI09G13910, OMERI01G00780, OMERI09G11250, OMERI12G04080, NCRNA_18, OMERI04G01760, OMERI06G11750, OMERI06G22940, OMERI01G08220, OMERI02G01150, OMERI03G15300, OMERI02G21780, OMERI02G02610, OMERI03G15200, NCRNA_193, NCRNA_1030, OMERI03G35800,
OMERI10G06050, OMERI01G12840, OMERI10G08510, OMERI12G10200, OMERI09G09070, OMERI06G02010, OMERI06G17060, OMERI04G03100, OMERI05G05990, OMERI06G19780, OMERI02G00350, OMERI04G05130, OMERI02G03440, OMERI03G22000, OMERI02G28750, OMERI03G32670, OMERI06G17900, OMERI01G20980, OMERI01G22780, OMERI03G25790, OMERI10G04840, OMERI04G11980, OMERI05G04570, OMERI02G13200, OMERI06G27040,
OMERI02G27620, OMERI08G06840, OMERI08G10520, OMERI01G08990, OMERI07G22210, OMERI08G15150, OMERI02G06450, OMERI11G10680, OMERI10G06540, OMERI06G26060, OMERI12G12700, NCRNA_6723, OMERI04G14740, NCRNA_867, OMERI02G16550, NCRNA_192, OMERI10G05240, OMERI06G11270, OMERI07G03510, OMERI03G25150, OMERI04G22180, OMERI09G05150, NCRNA_823, OMERI04G10210, OMERI11G07220,
OMERI06G16480, NCRNA_1235, OMERI11G15230, OMERI12G07350, OMERI05G17400, OMERI06G23900, OMERI09G01670, OMERI03G07120, TRNA_39, OMERI04G07450, OMERI01G24730, OMERI12G03410, OMERI02G05690, OMERI06G09520, OMERI02G08650, OMERI08G07270, OMERI03G22200, OMERI06G11040, NCRNA_830, NCRNA_1018, OMERI04G04890, OMERI03G02150, OMERI02G14200, OMERI05G18260, OMERI07G03220,
OMERI11G07740, OMERI03G18230, OMERI09G12930, OMERI01G07730, OMERI07G23790, OMERI05G02620, OMERI01G11300, OMERI02G34610, OMERI02G30300, OMERI01G17300, OMERI06G16510, NCRNA_1156, OMERI03G20300, OMERI02G06850, OMERI12G07030, OMERI05G03140, OMERI02G08000, OMERI02G35220, OMERI11G19040, OMERI10G06520, OMERI09G04700, OMERI01G02720, OMERI11G03710, OMERI02G33300, OMERI03G06340,
NCRNA_278, OMERI12G04830, OMERI03G12890, OMERI02G07660, OMERI07G00650, OMERI10G11260, OMERI01G14700, OMERI11G16560, OMERI04G02910, OMERI02G14070, OMERI08G18880, OMERI09G03680, OMERI01G02110

Regulon: OMERI08G18590 targets
